Organism: Fragaria vesca
Source: MapMan bin assignment (PLAZA 5.0)

Genes assigned to this bin (1):
- FvH4_2g17270

MapMan bin: Protein translocation > chloroplast > outer envelope insertion system > chaperone (AKR2)
Identifier: 23.1.1.1
Parent bin: Protein translocation > chloroplast > outer envelope insertion system
